SCGB3A2
Organism: Callithrix jacchus

Receptors in cell-cell communication lists:
MARCO: listed by ConnectomeDB2025; inferred from the human pair; PMID 12847263
SDC1: listed by ConnectomeDB2025; inferred from the human pair; PMID 30526845